CoA synthesis in Pseudomonas aeruginosa MPAO1 P2
Subsystem of AGORA2 Pseudomonas aeruginosa MPAO1 P2, a genome-scale metabolic model of Pseudomonas aeruginosa MPAO1 P2, version 2.01. It holds 12 reactions and 21 genes.
Reactions are grouped by the subsystem they have in other AGORA2 strains.

1. 2 dehydropantoate formaldehyde lyase 3 methyl 2 oxobutanoate forming (2DHPL)
   2-Dehydropantoate <=> 3-methyl-2-oxobutanoate + formaldehyde  (cytoplasm)
   Genes: O1Q_RS49460

2. 3-methyl-2-oxobutanoate hydroxymethyltransferase (MOHMT), EC 2.1.2.11
   3-methyl-2-oxobutanoate + H2O + 5,10-Methylenetetrahydrofolate => 2-Dehydropantoate + 5,6,7,8-Tetrahydrofolate  (cytoplasm)
   Genes: WP_003087450.1 or O1Q_RS48010 or WP_003113913.1 or O1Q_RS49935 or O1Q_RS49460

3. 2 dehydropantoate 2 reductase (DPRr), EC 1.1.1.169
   2-Dehydropantoate + H+ + NADPH <=> NADP+ + (R)-Pantoate  (cytoplasm)
   Genes: WP_003095066.1 or O1Q_RS49760 or O1Q_RS42120 or O1Q_RS34135 or WP_003113573.1 or O1Q_RS34135 or O1Q_RS42120 or WP_003113573.1

4. pantothenate synthase (PANTS), EC 6.3.2.1
   beta-alanine + ATP + (R)-Pantoate => AMP + H+ + (R)-Pantothenate + Diphosphate  (cytoplasm)
   Genes: WP_003109313.1 or O1Q_RS49940

5. Pantothenate Kinase (PNTK), EC 2.7.1.33
   ATP + (R)-Pantothenate => D-4-Phosphopantothenate + ADP + H+  (cytoplasm)
   Genes: O1Q_RS55145

6. Phosphopantothenate-Cysteine Ligase (PPNCL3), EC 6.3.2.-, 6.3.2.5
   D-4-Phosphopantothenate + ATP + L-cysteine => N-((R)-4-Phosphopantothenoyl)-L-cysteine + AMP + H+ + Diphosphate  (cytoplasm)
   Genes: O1Q_RS41675

7. Phosphopantothenoylcysteine Decarboxylase (PPCDC), EC 4.1.1.36
   N-((R)-4-Phosphopantothenoyl)-L-cysteine + H+ => CO2 + Pantetheine 4-phosphate  (cytoplasm)
   Genes: O1Q_RS41675 and (WP_003114358.1 or O1Q_RS41675)

8. Phosphopantetheine Adenylyltransferase (Ec 2.7.7.3) (PTPAT)
   ATP + H+ + Pantetheine 4-phosphate => Dephospho-CoA + Diphosphate  (cytoplasm)
   Genes: WP_003084466.1 or O1Q_RS55070

9. Dephospho Coenzyme A Kinase (DPCOAK), EC 2.7.1.24
   ATP + Dephospho-CoA => ADP + CoA + H+  (cytoplasm)
   Genes: WP_003112838.1 or O1Q_RS36845

10. (R)-4-Phosphopantothenate:L-Cysteine Ligase Ec:6.3.2.5 (r0671)
   D-4-Phosphopantothenate + CTP + L-cysteine => N-((R)-4-Phosphopantothenoyl)-L-cysteine + CMP + H+ + Diphosphate  (cytoplasm)
   Genes: O1Q_RS41675

11. acyl-carrier protein synthase (ACPS1), EC 2.7.8.7
   apoprotein + CoA => acyl carrier protein + H+ + adenosine 3,5-bismonophosphate(4-)  (cytoplasm)
   Genes: O1Q_RS58035

12. [acyl-carrier-protein] phosphodiesterase (ACPpds), EC 3.1.4.14
   acyl carrier protein + H2O => apoprotein + H+ + Pantetheine 4-phosphate  (cytoplasm)
   Genes: O1Q_RS33905

Genes: O1Q_RS49460, O1Q_RS58035, O1Q_RS33905, WP_003112838.1, O1Q_RS36845, WP_003095066.1, O1Q_RS49760, O1Q_RS42120, O1Q_RS34135, WP_003113573.1, WP_003087450.1, O1Q_RS48010, WP_003113913.1, O1Q_RS49935, WP_003109313.1, O1Q_RS49940, O1Q_RS55145, O1Q_RS41675, WP_003114358.1, WP_003084466.1, O1Q_RS55070